A KEGG organism pathway
Organism: Aequoribacter fuscus (Prokaryotes > Bacteria > other Gammaproteobacteria > Aequoribacter)
Genes are placed on KEGG's reference pathway by orthology. The organism may not use every step.

Reaction sequence 1:
Step 1: D-Glyceraldehyde 3-phosphate + Pyruvate <=> 1-Deoxy-D-xylulose 5-phosphate. Pyruvate + D-Glyceraldehyde 3-phosphate <=> 1-Deoxy-D-xylulose 5-phosphate + CO2 (R05636, EC 2.2.1.7). Catalysed by 1-deoxy-D-xylulose-5-phosphate synthase: EYZ66_02400.
Step 2: 1-Deoxy-D-xylulose 5-phosphate => 2-C-Methyl-D-erythritol 4-phosphate. 2-C-Methyl-D-erythritol 4-phosphate + NADP+ <=> 1-Deoxy-D-xylulose 5-phosphate + NADPH + H+ (R05688, EC 1.1.1.267). Catalysed by 1-deoxy-D-xylulose-5-phosphate reductoisomerase: EYZ66_05130.
Step 3: 2-C-Methyl-D-erythritol 4-phosphate => 4-(Cytidine 5'-diphospho)-2-C-methyl-D-erythritol. 2-C-Methyl-D-erythritol 4-phosphate + CTP <=> 4-(Cytidine 5'-diphospho)-2-C-methyl-D-erythritol + Diphosphate (R05633, EC 2.7.7.60). Catalysed by 2-C-methyl-D-erythritol 4-phosphate cytidylyltransferase: EYZ66_09825.
Step 4: 4-(Cytidine 5'-diphospho)-2-C-methyl-D-erythritol => 2-Phospho-4-(cytidine 5'-diphospho)-2-C-methyl-D-erythritol. 4-(Cytidine 5'-diphospho)-2-C-methyl-D-erythritol + ATP <=> 2-Phospho-4-(cytidine 5'-diphospho)-2-C-methyl-D-erythritol + ADP (R05634, EC 2.7.1.148). Catalysed by 4-diphosphocytidyl-2-C-methyl-D-erythritol kinase: EYZ66_11005.
Step 5: 2-Phospho-4-(cytidine 5'-diphospho)-2-C-methyl-D-erythritol => 2-C-Methyl-D-erythritol 2,4-cyclodiphosphate. 2-Phospho-4-(cytidine 5'-diphospho)-2-C-methyl-D-erythritol <=> 2-C-Methyl-D-erythritol 2,4-cyclodiphosphate + CMP (R05637, EC 4.6.1.12). Catalysed by 2-C-methyl-D-erythritol 2,4-cyclodiphosphate synthase: EYZ66_09820.
Step 6: 2-C-Methyl-D-erythritol 2,4-cyclodiphosphate => 1-Hydroxy-2-methyl-2-butenyl 4-diphosphate. 2-C-Methyl-D-erythritol 2,4-cyclodiphosphate + 2 Reduced ferredoxin <=> 1-Hydroxy-2-methyl-2-butenyl 4-diphosphate + H2O + 2 Oxidized ferredoxin (R08689, EC 1.17.7.1). Catalysed by (E)-4-hydroxy-3-methylbut-2-enyl-diphosphate synthase: EYZ66_08110. Alternatively: 1-Hydroxy-2-methyl-2-butenyl 4-diphosphate + H2O + Oxidized flavodoxin <=> 2-C-Methyl-D-erythritol 2,4-cyclodiphosphate + Reduced flavodoxin (R10859, EC 1.17.7.3). Catalysed by (E)-4-hydroxy-3-methylbut-2-enyl-diphosphate synthase: EYZ66_08110.
Step 7: 1-Hydroxy-2-methyl-2-butenyl 4-diphosphate => Isopentenyl diphosphate. 1-Hydroxy-2-methyl-2-butenyl 4-diphosphate + 2 Reduced ferredoxin + 2 H+ <=> Isopentenyl diphosphate + 2 Oxidized ferredoxin + H2O (R05884, EC 1.17.7.4). Catalysed by 4-hydroxy-3-methylbut-2-en-1-yl diphosphate reductase: EYZ66_04680.
Step 8: Isopentenyl diphosphate <=> Dimethylallyl diphosphate (R01123, EC 5.3.3.2). Catalysed by isopentenyl-diphosphate Delta-isomerase: EYZ66_11090.

Reaction sequence 2 (genes listed for only part of it):
Step 1: Dimethylallyl diphosphate + Isopentenyl diphosphate => Geranyl diphosphate. Dimethylallyl diphosphate + Isopentenyl diphosphate <=> Diphosphate + Geranyl diphosphate (R01658, EC 2.5.1.1). Catalysed by farnesyl diphosphate synthase: EYZ66_02410.
Step 2: Geranyl diphosphate + Isopentenyl diphosphate => trans,trans-Farnesyl diphosphate. Geranyl diphosphate + Isopentenyl diphosphate <=> Diphosphate + trans,trans-Farnesyl diphosphate (R02003, EC 2.5.1.10). Catalysed by farnesyl diphosphate synthase: EYZ66_02410.
Step 3: trans,trans-Farnesyl diphosphate + Isopentenyl diphosphate => Geranylgeranyl diphosphate. Reaction R02061. No gene is listed for this step.

Further reactions:
  Acetyl-CoA <=> Acetoacetyl-CoA. 2 Acetyl-CoA <=> CoA + Acetoacetyl-CoA (R00238, EC 2.3.1.9). Catalysed by acetyl-CoA C-acetyltransferase: EYZ66_03945, EYZ66_03950, EYZ66_02830, EYZ66_05200, EYZ66_06465, EYZ66_09120, EYZ66_09140, EYZ66_09925, EYZ66_12915.
  (S)-3-Hydroxy-3-methylglutaryl-CoA => (R)-Mevalonate. (R)-Mevalonate + CoA + 2 NADP+ <=> (S)-3-Hydroxy-3-methylglutaryl-CoA + 2 NADPH + 2 H+ (R02082, EC 1.1.1.34). Catalysed by hydroxymethylglutaryl-CoA reductase (NADPH): EYZ66_05910.
  trans-Anhydromevalonate 5-phosphate => Isopentenyl phosphate. trans-Anhydromevalonate 5-phosphate <=> Isopentenyl phosphate + CO2 (R12895, EC 4.1.1.126). Catalysed by flavin prenyltransferase: EYZ66_12175.
  1-Hydroxy-2-methyl-2-butenyl 4-diphosphate => Dimethylallyl diphosphate. Dimethylallyl diphosphate + 2 Oxidized ferredoxin + H2O <=> 1-Hydroxy-2-methyl-2-butenyl 4-diphosphate + 2 Reduced ferredoxin + 2 H+ (R08210, EC 1.17.7.4). Catalysed by 4-hydroxy-3-methylbut-2-en-1-yl diphosphate reductase: EYZ66_04680.
  trans,trans-Farnesyl diphosphate => di-trans,poly-cis-Undecaprenyl diphosphate. trans,trans-Farnesyl diphosphate + 8 Isopentenyl diphosphate <=> di-trans,poly-cis-Undecaprenyl diphosphate + 8 Diphosphate (R06447, EC 2.5.1.31). Catalysed by undecaprenyl diphosphate synthase: uppS (EYZ66_05120).
  trans,trans-Farnesyl diphosphate => all-trans-Octaprenyl diphosphate. trans,trans-Farnesyl diphosphate + 5 Isopentenyl diphosphate <=> all-trans-Octaprenyl diphosphate + 5 Diphosphate (R09248, EC 2.5.1.90). Catalysed by octaprenyl-diphosphate synthase: EYZ66_02070, EYZ66_11065.

This pathway is Terpenoid backbone biosynthesis - Aequoribacter fuscus.
KEGG pathway afus00900
Class: Metabolism > Metabolism of terpenoids and polyketides

Terpenoids, also known as isoprenoids, are a large class of natural products consisting of isoprene (C5) units. There are two biosynthetic pathways, the mevalonate pathway and the non-mevalonate pathway or the MEP/DOXP pathway, for the terpenoid building blocks: isopentenyl diphosphate (IPP) and dimethylallyl diphosphate (DMAPP). The action of prenyltransferases then generates higher-order building blocks: geranyl diphosphate (GPP), farsenyl diphosphate (FPP), and geranylgeranyl diphosphate (GGPP), which are the precursors of monoterpenoids (C10), sesquiterpenoids (C15), and diterpenoids (C20), respectively. Condensation of these building blocks gives rise to the precursors of sterols (C30) and carotenoids (C40). The MEP/DOXP pathway is absent in higher animals and fungi, but in green plants the MEP/DOXP and mevalonate pathways co-exist in separate cellular compartments. The MEP/DOXP pathway, operating in the plastids, is responsible for the formation of essential oil monoterpenes and linalyl acetate, some sesquiterpenes, diterpenes, and carotenoids and phytol. The mevalonate pathway, operating in the cytosol, gives rise to triterpenes, sterols, and most sesquiterpenes.

Modules complete in this genome:
  C10-C20 isoprenoid biosynthesis, bacteria (M00364)
  C5 isoprenoid biosynthesis, non-mevalonate pathway (M00096)
